Organism: Vreelandella aquamarina. Proteins placed by automatic annotation (unreviewed entries).

Sub-pathway: protoheme from protoporphyrin-IX
Step 1 of 1: protoporphyrin ferrochelatase (EC 4.98.1.1); coproporphyrin ferrochelatase (EC 4.99.1.9). Genes: HemH (HMEPL2_12050, A0A0D7V081)
  heme b + 2 H(+) = protoporphyrin IX + Fe(2+) [RHEA:22584]
  Fe-coproporphyrin III + 2 H(+) = coproporphyrin III + Fe(2+) [RHEA:49572]

Not placed at a step:
Other members. Genes: HMEPL2_23040 (A0A1H8K2C4)

Pathway: protoheme biosynthesis (porphyrin-containing compound metabolism) in Vreelandella aquamarina.
